EMBL GEMs Dyella thiooxydans ATSB10: Alternate Carbon Metabolism
Organism: Dyella thiooxydans ATSB10
69 reactions and 60 genes.
The model file names no subsystems; reactions are grouped by the subsystem or pathway that their identifiers have in BiGG, VMH, KEGG or MetaCyc, so a group may be only a fragment of its pathway.

1. 2-dehydro-D-gluconate reductase (NADH) (2DGLCNRx)
   H+ + NADH + 2-Dehydro-D-gluconate => D-Gluconate + NAD+  (cytosol)
   Genes: WP_083966035.1

2. 5-dehydro-D-gluconate reductase (5DGLCNR), EC 1.1.1.69
   5-Dehydro-D-gluconate + H+ + NADPH <=> D-Gluconate + NADP+  (cytosol)
   Genes: WP_063673289.1

3. Gluconokinase (GNK), EC 2.7.1.12
   ATP + D-Gluconate => 6-Phospho-D-gluconate + ADP + H+  (cytosol)
   Genes: WP_063673389.1

4. 2-dehydro-D-gluconate reductase (NADPH) (2DGLCNRy), EC 1.1.1.215
   H+ + NADPH + 2-Dehydro-D-gluconate => D-Gluconate + NADP+  (cytosol)
   Genes: WP_083966035.1

5. Arabinose-5-phosphate isomerase (A5PISO), EC 5.3.1.13
   D-Ribulose 5-phosphate <=> D-Arabinose 5-phosphate  (cytosol)
   Genes: WP_063674589.1

6. N-acetylmuramate 6-phosphate hydrolase (ACM6PH), EC 4.2.1.126
   N-acetylmuramate 6-phosphate + H2O => N-Acetyl-D-glucosamine 6-phosphate + D-Lactate  (cytosol)

7. N-acetylglucosamine-6-phosphate deacetylase (AGDC), EC 3.5.1.25
   N-Acetyl-D-glucosamine 6-phosphate + H2O => Acetate + D-Glucosamine 6-phosphate  (cytosol)
   Genes: WP_063673603.1

8. Adenosine hydrolase (ADNUC), EC 3.2.2.8
   Adenosine + H2O => Adenine + D-Ribose  (cytosol)
   Genes: WP_063672986.1

9. Ribokinase (RBK), EC 2.7.1.15
   ATP + D-Ribose => ADP + H+ + Alpha-D-Ribose 5-phosphate  (cytosol)
   Genes: WP_063673421.1

10. Phosphopentomutase (PPM), EC 5.4.2, 5.4.2.2, 5.4.2.7
   Alpha-D-Ribose 1-phosphate <=> Alpha-D-Ribose 5-phosphate  (cytosol)
   Genes: WP_063674025.1

11. Alcohol dehydrogenase (glycerol) (ALCD19), EC 1.1.1.72
   D-Glyceraldehyde + H+ + NADH <=> Glycerol + NAD+  (cytosol)
   Genes: WP_063670971.1 or WP_063673719.1

12. Glycerol kinase (GLYK), EC 2.7.1.30
   ATP + Glycerol => ADP + Glycerol 3-phosphate + H+  (cytosol)
   Genes: WP_063674172.1

13. Glycerol-3-phosphate dehydrogenase (NADP) (G3PD2), EC 1.1.1.94
   Glycerol 3-phosphate + NADP+ <=> Dihydroxyacetone phosphate + H+ + NADPH  (cytosol)
   Genes: WP_063673156.1

14. Aldehyde dehydrogenase (propanal, NADP) (ALDD3y)
   H2O + NADP+ + Propanal => 2 H+ + NADPH + Propionate (n-C3:0)  (cytosol)
   Genes: WP_063673683.1

15. Acetate-CoA ligase (ADP-forming) (ACCOAL), EC 6.2.1.13
   ATP + CoA + Propionate (n-C3:0) => ADP + Phosphate + Propanoyl-CoA  (cytosol)
   Genes: WP_063670019.1 or WP_063673435.1

16. 2-methylcitrate synthase (MCITS), EC 2.3.3.5
   H2O + Oxaloacetate + Propanoyl-CoA => 2-Methylcitrate + CoA + H+  (cytosol)
   Genes: WP_063670024.1

17. 2-methylcitrate dehydratase (MCITD), EC 4.2.1.79
   2-Methylcitrate => Cis-2-Methylaconitate + H2O  (cytosol)
   Genes: WP_063670034.1

18. 2-methylisocitrate dehydratase (MICITDr), EC 4.2.1.99
   Cis-2-Methylaconitate + H2O <=> Methylisocitrate  (cytosol)
   Genes: WP_063670031.1 or WP_063670389.1 or WP_063670390.1

19. Methylisocitrate lyase (MCITL2), EC 4.1.3.30
   Methylisocitrate <=> Pyruvate + Succinate  (cytosol)
   Genes: WP_063670023.1 or WP_063672123.1

20. 2-dehydro-3-deoxy-6-phosphogalactonate aldolase (DDPGALA), EC 4.1.2.55
   2-Dehydro-3-deoxy-D-galactonate 6-phosphate <=> Glyceraldehyde 3-phosphate + Pyruvate  (cytosol)
   Genes: WP_063673287.1

21. 3-oxoacid CoA-transferase (Succinyl-CoA: 3-methylbutanoate) (OCOAT2r)
   Succinyl-CoA + 3-Methylbutanoic acid <=> Succinate + Isovaleryl-CoA  (cytosol)
   Genes: WP_063674329.1

22. 4-methyl-2-oxopentaoate dehydrogenase (ferredoxin) (VOR1b)
   4-Methyl-2-oxopentanoate + CoA + Ferredoxin (oxidized form 4:2) <=> CO2 + H+ + Isovaleryl-CoA + Ferredoxin (reduced form 4:2)  (cytosol)

23. 3-methyl-2-oxopentanoate dehydrogenase (ferredoxin) (VOR3b)
   (S)-3-Methyl-2-oxopentanoate + CoA + Ferredoxin (oxidized form 4:2) <=> CO2 + H+ + 2-Methylbutanoyl-CoA + Ferredoxin (reduced form 4:2)  (cytosol)

24. L-fucose isomerase (ARABDI), EC 5.3.1.3
   D Arabinose <=> D-Ribulose  (cytosol)
   Genes: WP_063671319.1

25. 3,5-cyclic-nucleotide phosphodiesterase (CDGUNPD)
   H2O + Cyclic diguanosine monophosphate => H+ + 5-Phosphoguanylyl(3->5)guanosine  (cytosol)
   Genes: WP_063670255.1 or WP_063671203.1 or WP_063671332.1 or WP_063671609.1 or WP_063672616.1 or WP_063673206.1 or WP_063673405.1 or WP_063674327.1 or WP_083966348.1

26. Cytidine hydrolase (CYTDH), EC 3.2.2.8
   Cytidine + H2O => Cytosine + D-Ribose  (cytosol)
   Genes: WP_063672986.1

27. 2,4-dihydroxyhept-2-ene-1,7-dioic acid aldolase (DHEDAA), EC 4.1.2.52
   2,4-Dihydroxyhept-2-enedioate => Pyruvate + Succinic semialdehyde  (cytosol)

28. Deoxyribokinase (DRBK), EC 2.7.1.15
   ATP + Deoxyribose => 2-Deoxy-D-ribose 5-phosphate + ADP + H+  (cytosol)
   Genes: WP_063673421.1

29. Deoxyribose-phosphate aldolase (DRPA), EC 4.1.2.4
   2-Deoxy-D-ribose 5-phosphate => Acetaldehyde + Glyceraldehyde 3-phosphate  (cytosol)

30. Aldehyde dehydrogenase (acetaldehyde, NAD) (ALDD2x), EC 1.2.1.5
   Acetaldehyde + H2O + NAD+ => Acetate + 2 H+ + NADH  (cytosol)
   Genes: WP_063670458.1 or WP_063673683.1

31. Aldehyde dehydrogenase (acetaldehyde, NADP) (ALDD2y), EC 1.2.1.5
   Acetaldehyde + H2O + NADP+ => Acetate + 2 H+ + NADPH  (cytosol)
   Genes: WP_063673683.1

32. D(-)-tartrate dehydratase (DTARTD), EC 4.2.1.81
   D-tartrate => H2O + Oxaloacetate  (cytosol)
   Genes: WP_063673251.1

33. Galactonate dehydratase (GALCTND), EC 4.2.1.6
   D-Galactonate => 2-Dehydro-3-deoxy-D-galactonate + H2O  (cytosol)
   Genes: WP_063673287.1 or WP_063673288.1

34. 2-dehydro-3-deoxygalactonokinase (DDGALK), EC 2.7.1.58
   2-Dehydro-3-deoxy-D-galactonate + ATP => 2-Dehydro-3-deoxy-D-galactonate 6-phosphate + ADP + H+  (cytosol)
   Genes: WP_063673286.1

35. A-galactosidase (melibiose) (GALS3), EC 3.2.1.22
   H2O + Melibiose => D-Galactose + D-Glucose  (cytosol)
   Genes: WP_063674250.1 or WP_063674337.1

36. Galactokinase (GALKr), EC 2.7.1.6
   ATP + D-Galactose <=> ADP + Alpha-D-Galactose 1-phosphate + H+  (cytosol)

37. UDPglucose--hexose-1-phosphate uridylyltransferase (UGLT), EC 2.7.7.12
   Alpha-D-Galactose 1-phosphate + UDPglucose <=> D-Glucose 1-phosphate + UDPgalactose  (cytosol)

38. Phosphoglucomutase (PGMT), EC 5.4.2.5
   D-Glucose 1-phosphate <=> D-Glucose 6-phosphate  (cytosol)
   Genes: WP_063669907.1 or WP_063673153.1 or WP_063674025.1

39. Alpha,alpha-trehalose-phosphate synthase (UDP-forming) (TRE6PS), EC 2.4.1.15
   D-Glucose 6-phosphate + UDPglucose => H+ + Alpha,alpha'-Trehalose 6-phosphate + UDP  (cytosol)
   Genes: WP_063672752.1

40. Trehalose-6-phosphate hydrolase (TRE6PH), EC 3.2.1.93
   H2O + Alpha,alpha'-Trehalose 6-phosphate => D-Glucose 6-phosphate + D-Glucose  (cytosol)
   Genes: WP_063669902.1

41. Xylose isomerase (XYLI2), EC 5.3.1.5
   D-Glucose <=> D-Fructose  (cytosol)
   Genes: WP_063670937.1

42. Hexokinase (D-fructose:ATP) (HEX7), EC 2.7.1.4
   ATP + D-Fructose => ADP + D-Fructose 6-phosphate + H+  (cytosol)
   Genes: WP_063672784.1 or WP_083966240.1

43. Mannose-6-phosphate isomerase (MAN6PI), EC 5.3.1.8
   D-Mannose 6-phosphate <=> D-Fructose 6-phosphate  (cytosol)
   Genes: WP_063674041.1

44. Trehalose-phosphatase (TRE6PP), EC 3.1.3.12
   H2O + Alpha,alpha'-Trehalose 6-phosphate => Phosphate + Trehalose  (cytosol)
   Genes: WP_063672748.1 or WP_063672752.1

45. Maltose trehalose isomerase (MTI), EC 5.4.99.16
   Trehalose <=> Maltose  (cytosol)
   Genes: WP_063673485.1

46. Alpha,alpha-trehalase (TREH), EC 3.2.1.28
   H2O + Trehalose => 2 D-Glucose  (cytosol)
   Genes: WP_063673572.1 or WP_083966206.1

47. UDPglucose 4-epimerase (UDPG4E), EC 5.1.3.2
   UDPglucose <=> UDPgalactose  (cytosol)
   Genes: WP_063674034.1

48. Glycolate oxidase (GLYCTO4)
   2-Demethylmenaquinone 8 + Glycolate => 2-Demethylmenaquinol 8 + Glyoxylate  (cytosol)

49. 3-hydroxyadipyl-CoA dehydrogenase (NAD+) (HADPCOADH3), EC 1.1.1.35
   (3S)-3-Hydroxyadipyl-CoA + NAD+ <=> H+ + NADH + 3-Oxoadipyl-CoA  (cytosol)

50. Hexokinase (D-mannose:ATP) (HEX4), EC 2.7.1.7
   ATP + D-Mannose => ADP + H+ + D-Mannose 6-phosphate  (cytosol)

51. Phosphomannomutase (PMANM), EC 5.4.2.8
   D-Mannose 1-phosphate <=> D-Mannose 6-phosphate  (cytosol)
   Genes: WP_063673548.1 or WP_063674025.1

52. Hydroxypyruvate reductase (NADH) (HPYRRx), EC 1.1.1.81
   H+ + Hydroxypyruvate + NADH => (R)-Glycerate + NAD+  (cytosol)
   Genes: WP_083966035.1

53. Hydroxypyruvate reductase (NADPH) (HPYRRy), EC 1.1.1.81
   H+ + Hydroxypyruvate + NADPH => (R)-Glycerate + NADP+  (cytosol)
   Genes: WP_083966035.1

54. Ketoinositol reductase (INOSR)
   Myo-Inositol + NADP+ <=> H+ + NADPH + 2-Inosose  (cytosol)

55. B-galactosidase (LACZ), EC 3.2.1.23
   H2O + Lactose => D-Galactose + D-Glucose  (cytosol)
   Genes: WP_063671533.1 or WP_063672143.1

56. B-galactosidase (LACZpp), EC 3.2.1.23
   H2O + Lactose => D-Galactose + D-Glucose  (periplasm)
   Genes: WP_063671533.1 or WP_063673304.1

57. Lactaldehyde dehydrogenase (LCADi), EC 1.2.1.22
   H2O + L-Lactaldehyde + NAD+ => 2 H+ + L-Lactate + NADH  (cytosol)
   Genes: WP_063673683.1 or WP_063673719.1

58. Lacaldehyde reductase (S-propane-1,2-diol forming) (LCARS), EC 1.1.1.77
   H+ + L-Lactaldehyde + NADH <=> (S)-Propane-1,2-diol + NAD+  (cytosol)

59. Maltodextrin glucosidase (maltoheptaose) (MLTG5), EC 3.2.1.20
   H2O + Maltoheptaose => D-Glucose + Maltohexaose  (cytosol)
   Genes: WP_063669898.1 or WP_063669902.1 or WP_063674250.1 or WP_063674337.1

60. Maltodextrin glucosidase (maltohexaose) (MLTG4), EC 3.2.1.20
   H2O + Maltohexaose => D-Glucose + Maltopentaose  (cytosol)
   Genes: WP_063669898.1 or WP_063669902.1 or WP_063674250.1 or WP_063674337.1

61. Maltodextrin glucosidase (maltopentaose) (MLTG3), EC 3.2.1.74
   H2O + Maltopentaose => D-Glucose + Maltotetraose  (cytosol)
   Genes: WP_063669898.1 or WP_063669902.1 or WP_063674250.1 or WP_063674337.1

62. Maltodextrin glucosidase (maltotetraose) (MLTG2)
   H2O + Maltotetraose => D-Glucose + Maltotriose  (cytosol)
   Genes: WP_063669898.1 or WP_063669902.1 or WP_063674250.1 or WP_063674337.1

63. Maltodextrin glucosidase (maltotriose) (MLTG1), EC 3.2.1.20
   H2O + Maltotriose => D-Glucose + Maltose  (cytosol)
   Genes: WP_063669898.1 or WP_063669902.1 or WP_063674250.1 or WP_063674337.1

64. Phenylacetate-CoA ligase (PACCOAL), EC 6.2.1.30
   ATP + CoA + Phenylacetic acid => AMP + Phenylacetyl-CoA + Diphosphate  (cytosol)
   Genes: WP_063673962.1

65. Sucrose hydrolyzing enzyme (SUCR), EC 3.2.1.48
   H2O + Sucrose => D-Fructose + D-Glucose  (cytosol)
   Genes: WP_063669902.1

66. Alpha,alpha-trehalase (periplasm) (TREHpp), EC 3.2.1.28
   H2O + Trehalose => 2 D-Glucose  (periplasm)

67. Uridine hydrolase (URIH), EC 3.2.2.3
   H2O + Uridine => D-Ribose + Uracil  (cytosol)
   Genes: WP_063672986.1

68. Xylose isomerase (XYLI1), EC 5.3.1.5
   D-Xylose <=> D-Xylulose  (cytosol)
   Genes: WP_063670937.1

69. Xylulokinase (XYLK), EC 2.7.1.17
   ATP + D-Xylulose => ADP + H+ + D-Xylulose 5-phosphate  (cytosol)
   Genes: WP_063670939.1

Genes: WP_083966035.1, WP_063673289.1, WP_063674589.1, WP_063670019.1, WP_063673435.1, WP_063672986.1, WP_063673603.1, WP_063670971.1, WP_063673719.1, WP_063670458.1, WP_063673683.1, WP_063671319.1, WP_063670255.1, WP_063671203.1, WP_063671332.1, WP_063671609.1, WP_063672616.1, WP_063673206.1, WP_063673405.1, WP_063674327.1, WP_083966348.1, WP_063673286.1, WP_063673287.1, WP_063673421.1, WP_063673251.1, WP_063673156.1, WP_063673288.1, WP_063674250.1, WP_063674337.1, WP_063674172.1, WP_063673389.1, WP_063672784.1, WP_083966240.1, WP_063671533.1, WP_063672143.1, WP_063673304.1, WP_063674041.1, WP_063670034.1, WP_063670023.1, WP_063672123.1, WP_063670024.1, WP_063670031.1, WP_063670389.1, WP_063670390.1, WP_063669898.1, WP_063669902.1, WP_063673485.1, WP_063674329.1, WP_063673962.1, WP_063669907.1, WP_063673153.1, WP_063674025.1, WP_063673548.1, WP_063672748.1, WP_063672752.1, WP_063673572.1, WP_083966206.1, WP_063674034.1, WP_063670937.1, WP_063670939.1